# Phenylalanine metabolism - Kutzneria albida
KEGG pathway kal00360
Organism: Kutzneria albida (Prokaryotes > Bacteria > Actinomycetota > Kutzneria)
Projected from a reference pathway through KEGG orthologs, so not all of it need apply to this organism.
Class: Metabolism > Amino acid metabolism

[Phenylacetate degradation, phenylaxetate => acetyl-CoA/succinyl-CoA (module M00878, partly present)]
Step 1: Phenylacetic acid => Phenylacetyl-CoA. ATP + Phenylacetic acid + CoA <=> AMP + Diphosphate + Phenylacetyl-CoA (R02539, EC 6.2.1.30). Catalysed by phenylacetate-CoA ligase: KALB_2096.
Step 2: Phenylacetyl-CoA => 2-(1,2-Epoxy-1,2-dihydrophenyl)acetyl-CoA. Phenylacetyl-CoA + Oxygen + NADPH + H+ <=> 2-(1,2-Epoxy-1,2-dihydrophenyl)acetyl-CoA + H2O + NADP+ (R09838, EC 1.14.13.149). Catalysed by ring-1,2-phenylacetyl-CoA epoxidase subunit PaaA: KALB_2105; ring-1,2-phenylacetyl-CoA epoxidase subunit PaaB: KALB_2106; ring-1,2-phenylacetyl-CoA epoxidase subunit PaaC: KALB_2107; ring-1,2-phenylacetyl-CoA epoxidase subunit PaaD: KALB_2108; ring-1,2-phenylacetyl-CoA epoxidase subunit PaaE: KALB_2109.
Step 3: 2-(1,2-Epoxy-1,2-dihydrophenyl)acetyl-CoA <=> 2-Oxepin-2(3H)-ylideneacetyl-CoA (R09837, EC 5.3.3.18). Catalysed by 2-(1,2-epoxy-1,2-dihydrophenyl)acetyl-CoA isomerase: KALB_2103, KALB_3251.
Step 4: 2-Oxepin-2(3H)-ylideneacetyl-CoA => 3-Oxo-5,6-dehydrosuberyl-CoA semialdehyde. 2-Oxepin-2(3H)-ylideneacetyl-CoA + H2O <=> 3-Oxo-5,6-dehydrosuberyl-CoA semialdehyde (R09836, EC 3.3.2.12). Catalysed by oxepin-CoA hydrolase / 3-oxo-5,6-dehydrosuberyl-CoA semialdehyde dehydrogenase: KALB_2104.
Step 5: 3-Oxo-5,6-dehydrosuberyl-CoA semialdehyde => 3-Oxo-5,6-dehydrosuberyl-CoA. 3-Oxo-5,6-dehydrosuberyl-CoA semialdehyde + NADP+ + H2O <=> 3-Oxo-5,6-dehydrosuberyl-CoA + NADPH + H+ (R09820, EC 1.2.1.91). Catalysed by oxepin-CoA hydrolase / 3-oxo-5,6-dehydrosuberyl-CoA semialdehyde dehydrogenase: KALB_2104.
Step 6: 3-Oxo-5,6-dehydrosuberyl-CoA => 5-Carboxy-2-pentenoyl-CoA. 3-Oxo-5,6-dehydrosuberyl-CoA + CoA <=> 5-Carboxy-2-pentenoyl-CoA + Acetyl-CoA (R09839, EC 2.3.1.223). Catalysed by 2-(1,2-epoxy-1,2-dihydrophenyl)acetyl-CoA isomerase: KALB_2103, KALB_3251.
Step 7: 5-Carboxy-2-pentenoyl-CoA => (3S)-3-Hydroxyadipyl-CoA. 5-Carboxy-2-pentenoyl-CoA + H2O <=> (3S)-3-Hydroxyadipyl-CoA (R06942, EC 4.2.1.17). Catalysed by enoyl-CoA hydratase: KALB_3289, KALB_8280, KALB_7491.
Step 8: (3S)-3-Hydroxyadipyl-CoA => 3-Oxoadipyl-CoA. (3S)-3-Hydroxyadipyl-CoA + NAD+ <=> 3-Oxoadipyl-CoA + NADH + H+ (R06941, EC 1.1.1.157). Catalysed by 3-hydroxybutyryl-CoA dehydrogenase: KALB_7566, KALB_6552, KALB_3797, KALB_3547, KALB_2098.
Step 9: 3-Oxoadipyl-CoA => Succinyl-CoA. Reaction R00829. No gene is listed for this step.

[Trans-cinnamate degradation, trans-cinnamate => acetyl-CoA (module M00545, partly present)]
Step 1: trans-Cinnamate => cis-3-(3-Carboxyethenyl)-3,5-cyclohexadiene-1,2-diol. trans-Cinnamate + Oxygen + NADH + H+ <=> cis-3-(3-Carboxyethenyl)-3,5-cyclohexadiene-1,2-diol + NAD+ (R06783, EC 1.14.12.19). Catalysed by 3-phenylpropionate/trans-cinnamate dioxygenase ferredoxin reductase component: KALB_1398, KALB_3167; 3-phenylpropionate/trans-cinnamate dioxygenase ferredoxin component: KALB_3166, KALB_3720.
Step 2: cis-3-(3-Carboxyethenyl)-3,5-cyclohexadiene-1,2-diol => trans-2,3-Dihydroxycinnamate. Reaction R06785. No gene is listed for this step.
Step 3: From the substrate of step 1: trans-Cinnamate => trans-3-Hydroxycinnamate. Reaction R06781. No gene is listed for this step.
Step 4: trans-3-Hydroxycinnamate => trans-2,3-Dihydroxycinnamate. trans-3-Hydroxycinnamate + Oxygen + NADH + H+ <=> trans-2,3-Dihydroxycinnamate + H2O + NAD+ (R06787, EC 1.14.13.127). Catalysed by 3-(3-hydroxy-phenyl)propionate hydroxylase: KALB_2278.
Step 5: trans-2,3-Dihydroxycinnamate => 2-Hydroxy-6-ketononatrienedioate. Reaction R06788. No gene is listed for this step.
Step 6: 2-Hydroxy-6-ketononatrienedioate => 2-Hydroxy-2,4-pentadienoate. Reaction R06789. No gene is listed for this step.
Step 7: 2-Hydroxy-2,4-pentadienoate => 4-Hydroxy-2-oxopentanoate. 2-Hydroxy-2,4-pentadienoate + H2O <=> 4-Hydroxy-2-oxopentanoate (R02601, EC 4.2.1.80). Catalysed by 2-keto-4-pentenoate hydratase: KALB_5138.
Step 8: 4-Hydroxy-2-oxopentanoate => Acetaldehyde. Acetaldehyde + Pyruvate <=> 4-Hydroxy-2-oxopentanoate (R00750, EC 4.1.3.39). Catalysed by 4-hydroxy 2-oxovalerate aldolase: KALB_5136, KALB_2506.
Step 9: Acetaldehyde <=> Acetyl-CoA. Acetaldehyde + CoA + NAD+ <=> Acetyl-CoA + NADH + H+ (R00228, EC 1.2.1.10). Catalysed by acetaldehyde dehydrogenase: KALB_5137.

[Further reactions]
  3-(3-Hydroxyphenyl)propanoic acid => 3-(2,3-Dihydroxyphenyl)propanoate. 3-(3-Hydroxyphenyl)propanoic acid + Oxygen + NADH + H+ <=> 3-(2,3-Dihydroxyphenyl)propanoate + H2O + NAD+ (R06786, EC 1.14.13.127). Catalysed by 3-(3-hydroxy-phenyl)propionate hydroxylase: KALB_2278.
  Phenylpropanoate => cis-3-(Carboxy-ethyl)-3,5-cyclo-hexadiene-1,2-diol. Phenylpropanoate + Oxygen + NADH + H+ <=> cis-3-(Carboxy-ethyl)-3,5-cyclo-hexadiene-1,2-diol + NAD+ (R06782, EC 1.14.12.19). Catalysed by 3-phenylpropionate/trans-cinnamate dioxygenase ferredoxin reductase component: KALB_1398, KALB_3167; 3-phenylpropionate/trans-cinnamate dioxygenase ferredoxin component: KALB_3166, KALB_3720.
  Phenylacetyl-CoA => Phenylacetic acid. Phenylacetyl-CoA + H2O <=> Phenylacetic acid + CoA (R09840, EC 3.1.2.-). Catalysed by acyl-CoA thioesterase: KALB_2563.
  Phenylpyruvate <=> L-Phenylalanine. L-Phenylalanine + 2-Oxoglutarate <=> Phenylpyruvate + L-Glutamate (R00694, EC 2.6.1.1, 2.6.1.9). Catalysed by aspartate aminotransferase: KALB_8256; histidinol-phosphate aminotransferase: KALB_7253, KALB_7062, KALB_1053.
  D-Phenylalanine => Phenylpyruvate. D-Phenylalanine + H2O + Quinone <=> Phenylpyruvate + Ammonia + Hydroquinone (R01374, EC 1.4.5.1). Catalysed by D-amino-acid dehydrogenase: KALB_5564.
  Phenylpyruvate => 2-Hydroxyphenylacetate. Phenylpyruvate + Oxygen <=> 2-Hydroxyphenylacetate + CO2 (R01372, EC 1.13.11.27). Catalysed by 4-hydroxyphenylpyruvate dioxygenase: KALB_857.
  2-Phenylacetamide => Phenylacetic acid. 2-Phenylacetamide + H2O <=> Phenylacetic acid + Ammonia (R02540, EC 3.5.1.4). Catalysed by amidase: KALB_4325, KALB_4347, KALB_4372, KALB_3271, KALB_5912, KALB_6156, KALB_8784, KALB_1081, KALB_2727.
  L-Phenylalanine => 2-Phenylacetamide. L-Phenylalanine + Oxygen <=> 2-Phenylacetamide + CO2 (R00698, EC 1.11.1.21). Catalysed by catalase-peroxidase: KALB_3964.
  L-Phenylalanine => Phenethylamine. L-Phenylalanine <=> Phenethylamine + CO2 (R00699, EC 4.1.1.28). Catalysed by aromatic-L-amino-acid/L-tryptophan decarboxylase: KALB_5849.
  Phenethylamine <=> Phenylacetaldehyde. Phenethylamine + Oxygen + H2O <=> Phenylacetaldehyde + Ammonia + Hydrogen peroxide (R02613, EC 1.4.3.4). Catalysed by monoamine oxidase: KALB_2884, KALB_3231.
